Organism: Leucopsar rothschildi. Proteins placed by automatic annotation (unreviewed entries).

Member: protein xylosyltransferase (EC 2.4.2.26). Genes: Xylt2 (LEUROT_R06480, A0A7K8E416), Xylt1 (LEUROT_R10384, A0A7K8EPC5)
  L-seryl-[protein] + UDP-alpha-D-xylose = 3-O-(beta-D-xylosyl)-L-seryl-[protein] + UDP + H(+) [RHEA:50192]

Pathway: chondroitin sulfate biosynthesis (glycan metabolism) in Leucopsar rothschildi.
